One subsystem of EMBL GEMs Draconibacterium orientale FH5, a genome-scale metabolic model of Draconibacterium orientale FH5: 6 reactions and 9 genes.
The model file names no subsystems; reactions are grouped by the subsystem or pathway that their identifiers have in BiGG, VMH, KEGG or MetaCyc, so a group may be only a fragment of its pathway.

1. Acetate kinase, EC 2.7.2.15
   Acetate + ATP <=> Acetyl phosphate + ADP  (cytosol)
   Genes: BMW53_RS03890 [WP_038558893_1]

2. Phosphotransacetylase, EC 2.3.1.8
   Acetyl-CoA + Phosphate <=> Acetyl phosphate + Coenzyme A  (cytosol)
   Genes: pta [WP_038558890_1] or BMW53_RS08165 [WP_038562658_1]

3. Acetyl-CoA synthetase, EC 6.2.1.1
   Acetate + ATP + Coenzyme A => Acetyl-CoA + AMP + Diphosphate  (cytosol)
   Genes: acs [WP_038562663_1]

4. Aldose reductase (acetol)
   Acetol + H+ + Nicotinamide adenine dinucleotide phosphate - reduced => (S)-Propane-1,2-diol + Nicotinamide adenine dinucleotide phosphate  (cytosol)

5. Oxaloacetate decarboxylase, EC 4.1.1.3
   H+ + Oxaloacetate => CO2 + Pyruvate  (cytosol)
   Genes: BMW53_RS07015 [WP_038556998_1]

6. Pyruvate formate lyase, EC 2.3.1.54
   Coenzyme A + Pyruvate => Acetyl-CoA + Formate  (cytosol)
   Genes: pflB [WP_038554332_1] or (pflB [WP_038554332_1] and pflA [WP_038563468_1]) or (BMW53_RS17835 [WP_038556894_1] and WP_081804947.1)

Genes: BMW53_RS03890, acs, BMW53_RS07015, pflB, pflA, BMW53_RS17835, WP_081804947.1, pta, BMW53_RS08165

Subsystem: Pyruvate metabolism